# Nucleotide excision repair - Candidatus Kinetoplastidibacterium stringomonadis
KEGG pathway kon03420
Organism: Candidatus Kinetoplastidibacterium stringomonadis (Prokaryotes > Bacteria > Betaproteobacteria > Kinetoplastidibacterium)
Genes are placed on KEGG's reference pathway by orthology. The organism may not use every step.
Class: Genetic Information Processing > Replication and repair

Nucleotide excision repair (NER) is a mechanism to recognize and repair bulky DNA damage caused by compounds, environmental carcinogens, and exposure to UV-light. In humans hereditary defects in the NER pathway are linked to at least three diseases: xeroderma pigmentosum (XP), Cockayne syndrome (CS), and trichothiodystrophy (TTD). The repair of damaged DNA involves at least 30 polypeptides within two different sub-pathways of NER known as transcription-coupled repair (TCR-NER) and global genome repair (GGR-NER). TCR refers to the expedited repair of lesions located in the actively transcribed strand of genes by RNA polymerase II (RNAP II). In GGR-NER the first step of damage recognition involves XPC-hHR23B complex together with XPE complex (in prokaryotes, uvrAB complex). The following steps of GGR-NER and TCR-NER are similar.

Genes
  CONE_0744: superfamily II transcription-repair coupling factor [K03723; EC 5.6.2.4]
  CONE_0135: excinuclease ABC subunit A uvrA [K03701]
  CONE_0812: dual-domain excinuclease ABC subunit A uvrA [K03701]
  CONE_0467: excinuclease ABC subunit B uvrB [K03702]
  CONE_0396: excinuclease ABC subunit C uvrC [K03703]
  CONE_0453: DNA helicase II/ATP-dependent DNA helicase PcrA [K03657; EC 5.6.2.4]
  CONE_0642: DNA polymerase I [K02335; EC 2.7.7.7]
  CONE_0734: DNA ligase (NAD+) [K01972; EC 6.5.1.2]
